Organism: Phaeoacremonium minimum UCRPA7. Proteins placed by automatic annotation (unreviewed entries).

Member. Genes: UCRPA7_670 (R8BWW5)
  ATP + H2O = ADP + phosphate + H(+) [RHEA:13065]
Other members. Genes: MEF1 (UCRPA7_5671, R8BHU8)

Pathway: polypeptide chain elongation (protein biosynthesis) in Phaeoacremonium minimum UCRPA7.
